One subsystem of EMBL GEMs Thermoflexibacter ruber GEY DSM 9560, a genome-scale metabolic model of Thermoflexibacter ruber GEY DSM 9560: 5 reactions and 3 genes.
The model file names no subsystems; reactions are grouped by the subsystem or pathway that their identifiers have in BiGG, VMH, KEGG or MetaCyc, so a group may be only a fragment of its pathway.

1. Aldehyde dehydrogenase  propanal  NAD
   H2O + Nicotinamide adenine dinucleotide + Propanal → 2 H+ + Nicotinamide adenine dinucleotide - reduced + Propionate (n-C3:0)  (cytosol)
   Genes: WP_091538329.1 or WP_091538683.1

2. Aldehyde dehydrogenase  aminoacetaldehyde  NAD
   H2O + Nicotinamide adenine dinucleotide + Aminoacetaldehyde → Glycine + H+ + Nicotinamide adenine dinucleotide - reduced  (cytosol)
   Genes: WP_091538329.1 or WP_091538683.1

3. Aldehyde dehydrogenase  hexanal  NAD, EC 1.2.1.3, 1.2.1.36, 1.2.1.48
   H2O + Nicotinamide adenine dinucleotide + Hexanal → 2 H+ + Hexanoate (n-C6:0) + Nicotinamide adenine dinucleotide - reduced  (cytosol)
   Genes: WP_091538329.1 or WP_091538683.1

4. FORAMD, EC 3.5.1.49
   H2O + Formamide → Formate + Ammonium  (cytosol)

5. B phosphoglucomutase, EC 5.4.2.6
   Beta D glucose 6 phosphate ⇌ Beta D Glucose 1 phosphate  (cytosol)
   Genes: WP_091548324.1

Subsystem: Carbohydrates and related molecules